# Pyrimidine metabolism - Buchnera aphidicola F009 (Myzus persicae)
KEGG pathway bapf00240
Organism: Buchnera aphidicola F009 (Myzus persicae) (Prokaryotes > Bacteria > Enterobacteria > Buchnera)
The steps and any description are KEGG's general ones. This genome's genes are matched to them by orthology.
Class: Metabolism > Nucleotide metabolism

De novo pyrimidine biosynthesis, glutamine (+ PRPP) => UMP (module M00051, complete in this genome)
1) L-Glutamine => Carbamoyl phosphate. 2 ATP + L-Glutamine + HCO3- + H2O <=> 2 ADP + Orthophosphate + L-Glutamate + Carbamoyl phosphate (R00575, EC 6.3.5.5). Catalysed by carbamoyl-phosphate synthase large subunit: carb (BUMPF009_CDS00451); carbamoyl-phosphate synthase small subunit: cara (BUMPF009_CDS00450).
2) Carbamoyl phosphate => N-Carbamoyl-L-aspartate. Carbamoyl phosphate + L-Aspartate <=> Orthophosphate + N-Carbamoyl-L-aspartate (R01397, EC 2.1.3.2). Catalysed by aspartate carbamoyltransferase catalytic subunit: pyrb (BUMPF009_CDS00227); aspartate carbamoyltransferase regulatory subunit: pyri (BUMPF009_CDS00226).
3) N-Carbamoyl-L-aspartate <=> (S)-Dihydroorotate. (S)-Dihydroorotate + H2O <=> N-Carbamoyl-L-aspartate (R01993, EC 3.5.2.3). Catalysed by dihydroorotase: pyrc (BUMPF009_CDS00262).
4) (S)-Dihydroorotate <=> Orotate. (S)-Dihydroorotate + Quinone <=> Orotate + Hydroquinone (R01868, EC 1.3.5.2). Catalysed by dihydroorotate dehydrogenase: pyrd (BUMPF009_CDS00234).
5) Orotate + 5-Phospho-alpha-D-ribose 1-diphosphate <=> Orotidine 5'-phosphate. Orotidine 5'-phosphate + Diphosphate <=> Orotate + 5-Phospho-alpha-D-ribose 1-diphosphate (R01870, EC 2.4.2.10). Catalysed by orotate phosphoribosyltransferase: pyre (BUMPF009_CDS00046).
6) Orotidine 5'-phosphate => UMP. Orotidine 5'-phosphate <=> UMP + CO2 (R00965, EC 4.1.1.23). Catalysed by orotidine-5'-phosphate decarboxylase: pyrf (BUMPF009_CDS00326).

Pyrimidine deoxyribonucleotide biosynthesis, UDP => dTTP (module M00938, partly present)
1) UDP => dUDP. dUDP + Thioredoxin disulfide + H2O <=> Thioredoxin + UDP (R02018, EC 1.17.4.1). Catalysed by ribonucleoside-diphosphate reductase alpha chain: nrda (BUMPF009_CDS00416); ribonucleoside-diphosphate reductase beta chain: nrdb (BUMPF009_CDS00417).
2) dUDP <=> dUTP. Reaction R02331. No gene is listed for this step.
3) dUTP => dUMP. dUTP + H2O <=> dUMP + Diphosphate (R02100, EC 3.6.1.23). Catalysed by dUTP diphosphatase: dut (BUMPF009_CDS00045).
4) dUMP => dTMP. dUMP + 5,10-Methylenetetrahydrofolate <=> Dihydrofolate + dTMP (R02101, EC 2.1.1.45). Catalysed by thymidylate synthase: thya (BUMPF009_CDS00159).
5) dTMP => dTDP. ATP + dTMP <=> ADP + dTDP (R02094, EC 2.7.4.9). Catalysed by dTMP kinase: tmk (BUMPF009_CDS00243).
6) dTDP <=> dTTP. Reaction R02093. No gene is listed for this step.

Pyrimidine ribonucleotide biosynthesis, UMP => UDP/UTP,CDP/CTP (module M00052, partly present)
1) UMP <=> UDP. ATP + UMP <=> ADP + UDP (R00158, EC 2.7.4.22). Catalysed by uridylate kinase: pyrh (BUMPF009_CDS00361).
2) UDP <=> UTP. Reaction R00156. No gene is listed for this step.
3) UTP => CTP. ATP + UTP + Ammonia <=> ADP + Orthophosphate + CTP (R00571, EC 6.3.4.2). Catalysed by CTP synthase: pyrg (BUMPF009_CDS00185). Alternatively: ATP + UTP + L-Glutamine + H2O <=> ADP + Orthophosphate + CTP + L-Glutamate (R00573, EC 6.3.4.2). Catalysed by CTP synthase: pyrg.
4) CTP <=> CDP. Reaction R00570. No gene is listed for this step.

Further reactions
- dUMP => dUDP. ATP + dUMP <=> ADP + dUDP (R02098, EC 2.7.4.9). Catalysed by dTMP kinase: tmk.
- CDP => dCDP. dCDP + Thioredoxin disulfide + H2O <=> Thioredoxin + CDP (R02024, EC 1.17.4.1). Catalysed by ribonucleoside-diphosphate reductase alpha chain: nrda; ribonucleoside-diphosphate reductase beta chain: nrdb.
- dCTP => dUTP. dCTP + H2O <=> dUTP + Ammonia (R02325, EC 3.5.4.13). Catalysed by dCTP deaminase: dcd (BUMPF009_CDS00487).

Modules complete in this genome
- De novo pyrimidine biosynthesis, glutamine (+ PRPP) => UMP (M00051)
